L-leucine biosynthesis in Pseudomonas karstica

Class: Amino-acid biosynthesis. Proteins placed by automatic annotation (unreviewed entries).

Sub-pathway: L-leucine from 3-methyl-2-oxobutanoate
Step 1 of 4: 2-isopropylmalate synthase (EC 2.3.3.13). Genes: leuA (GIR22_12015, A0A7X2RRN0)
  3-methyl-2-oxobutanoate + acetyl-CoA + H2O = (2S)-2-isopropylmalate + CoA + H(+) [RHEA:21524]
Step 2 of 4: 3-isopropylmalate dehydratase (EC 4.2.1.33). Genes: leuD (GIR22_24290, A0A7X2RY01), leuC (GIR22_24295, A0A7X2RY85), leuD (GIR22_10650, A0A7X2UYK8), leuC (GIR22_10645, A0A7X2UYY1)
  (2R,3S)-3-isopropylmalate = (2S)-2-isopropylmalate [RHEA:32287]
Step 3 of 4: 3-isopropylmalate dehydrogenase (EC 1.1.1.85). Genes: leuB (GIR22_10660, A0A7X2UYY5)
  (2R,3S)-3-isopropylmalate + NAD(+) = 4-methyl-2-oxopentanoate + CO2 + NADH [RHEA:32271]
Step 4 of 4: branched-chain-amino-acid transaminase (EC 2.6.1.42). Genes: GIR22_06945 (A0A7X2UYB5)
  L-leucine + 2-oxoglutarate = 4-methyl-2-oxopentanoate + L-glutamate [RHEA:18321]
  L-isoleucine + 2-oxoglutarate = (S)-3-methyl-2-oxopentanoate + L-glutamate [RHEA:24801]
  L-valine + 2-oxoglutarate = 3-methyl-2-oxobutanoate + L-glutamate [RHEA:24813]
